AGORA2 Rubeoparvulum massiliense DSM 100479: Histidine metabolism
Organism: Rubeoparvulum massiliense DSM 100479
14 reactions and 14 genes.

1. ATP phosphoribosyltransferase, EC 2.4.2.17
   ATP + 5-Phospho-alpha-D-ribose 1-diphosphate -> Diphosphate + 1-(5-Phosphoribosyl)-ATP  (cytosol)
   Genes: BN1691_RS09500 or BN1691_RS09505

2. phosphoribosyl-ATP pyrophosphatase, EC 3.6.1.31
   H2O + 1-(5-Phosphoribosyl)-ATP -> H+ + Diphosphate + 1-(5-Phosphoribosyl)-AMP  (cytosol)
   Genes: BN1691_RS09530

3. phosphoribosyl-AMP cyclohydrolase, EC 3.5.4.19
   H2O + 1-(5-Phosphoribosyl)-AMP -> 1-(5-Phosphoribosyl)-5-[(5-phosphoribosylamino)methylideneamino]imidazole-4-carboxamide  (cytosol)
   Genes: BN1691_RS09530

4. 1-(5-phosphoribosyl)-5-[(5-phosphoribosylamino)methylideneamino)imidazole-4-carboxamide isomerase, EC 5.3.1.16
   1-(5-Phosphoribosyl)-5-[(5-phosphoribosylamino)methylideneamino]imidazole-4-carboxamide <-> 5-[(5-phospho-1-deoxyribulos-1-ylamino)methylideneamino]-1-(5-phosphoribosyl)imidazole-4-carboxamide  (cytosol)
   Genes: BN1691_RS09520

5. Imidazole-glycerol-3-phosphate synthase, EC 2.4.2.-
   L-glutamine + 5-[(5-phospho-1-deoxyribulos-1-ylamino)methylideneamino]-1-(5-phosphoribosyl)imidazole-4-carboxamide -> 5-Amino-1-(5-Phospho-D-ribosyl)imidazole-4-carboxamide + D-erythro-1-(Imidazol-4-yl)glycerol 3-phosphate + L-glutamate + H+  (cytosol)
   Genes: BN1691_RS09525

6. imidazoleglycerol-phosphate dehydratase, EC 4.2.1.19
   D-erythro-1-(Imidazol-4-yl)glycerol 3-phosphate -> H2O + 3-(Imidazol-4-yl)-2-oxopropyl phosphate  (cytosol)
   Genes: BN1691_RS09515

7. Histidinol-phosphate aminotransferase (EC 2.6.1.9)
   2-Oxoglutarate + L-Histidinol phosphate <-> L-glutamate + 3-(Imidazol-4-yl)-2-oxopropyl phosphate  (cytosol)
   Genes: BN1691_RS07900 and BN1691_RS07900

8. L-histidinol:NAD+ oxidoreductase
   L-Histidinol + NAD+ <-> H+ + L-Histidinal + NADH  (cytosol)
   Genes: BN1691_RS09510

9. L-histidinal:NAD+ oxidoreductase
   H2O + L-Histidinal + NAD+ -> 2 H+ + L-histidine + NADH  (cytosol)
   Genes: BN1691_RS09510

10. Histidase, EC 4.3.1.3
   L-histidine -> Ammonium + Urocanate  (cytosol)
   Genes: BN1691_RS01935

11. Urocanase, EC 4.2.1.49
   H2O + Urocanate -> 4-Imidazolone-5-propanoate  (cytosol)
   Genes: BN1691_RS09070

12. Imidazolonepropionase, EC 3.5.2.7
   4-Imidazolone-5-propanoate + H2O -> N-Formimidoyl-L-glutamate + H+  (cytosol)
   Genes: BN1691_RS09095

13. formimidoylglutamase, EC 3.5.3.8
   N-Formimidoyl-L-glutamate + H2O + H+ -> Formamide + L-glutamate  (cytosol)
   Genes: BN1691_RS09100

14. Imidazole Acetaldeyde Dehydrogenase, EC 1.2.1.3
   H2O + imidazole-4-acetaldehyde + NAD+ -> 2 H+ + imidazol-4-ylacetate + NADH  (cytosol)
   Genes: BN1691_RS00425 or BN1691_RS06405